Pathway: prostanoid metabolic pathway
Species: Canis lupus familiaris
Database: Rat Genome Database Pathway Ontology annotations
Description: Those enzymatic reactions involved in the synthesis, utilization or degradation of prostanoids, a class of eicosanoids that contains the prostaglandins, the thromboxanes and prostacycline.
Identifier: PW:0001240
Parent terms: is a eicosanoid metabolic pathway
Child terms with annotated genes: prostaglandin metabolic pathway (10); thromboxane metabolic pathway (1); prostacyclin metabolic pathway (1); prostanoid biosynthetic pathway (14)
Evidence codes: ISO sequence orthology

Genes annotated directly (1):
- HPGDS (hematopoietic prostaglandin D synthase): ISO PMID:9323136

Further genes annotated to more specific terms (13):
- AKR1A1 (aldo-keto reductase family 1 member A1)
- AKR1B1 (aldo-keto reductase family 1 member B)
- AKR1C3 (aldo-keto reductase family 1, member C3 (3-alpha hydroxysteroid dehydrogenase, type II))
- LOC610164 (carbonyl reductase [NADPH] 1)
- PRXL2B (peroxiredoxin like 2B)
- PTGDS (prostaglandin D2 synthase)
- PTGES (prostaglandin E synthase)
- PTGES2 (prostaglandin E synthase 2)
- PTGES3 (prostaglandin E synthase 3)
- PTGIS (prostaglandin I2 synthase)
- PTGS1 (prostaglandin-endoperoxide synthase 1)
- PTGS2 (prostaglandin-endoperoxide synthase 2)
- TBXAS1 (thromboxane A synthase 1)
